Heme biosynthesis in Abiotrophia defectiva FDAARGOS 785

Genome GCF_013267415.1 (Bacilli); 4 of 14 orthologous groups present.

- GlnS, Glutamyl-tRNA synthetase (COG0008; EC 6.1.1.17): FOC79_RS04215 (WP_023392551.1, 490 aa)
- HemN, Coproporphyrinogen III oxidase, SAM-dependent (COG0635; EC 1.3.98.3): FOC79_RS08675 (WP_023392080.1, 390 aa)
- FldA, Protoporphyrinogen IX dehydrogenase (menaquionone) (COG0716; EC 1.3.5.3): FOC79_RS01025 (WP_023390913.1, 150 aa)
- HemH, Protoheme ferro-lyase (ferrochelatase) (COG0276; EC 4.99.1.1): FOC79_RS05355 (WP_023392301.1, 364 aa)
Not found in this genome: HemA (COG0373), HemL (COG0001), HemB (COG0113), HemC (COG0181), HemD (COG1587), HemE (COG0407), HemF (COG0408), HemY (COG1232), HemJ (COG1981), CysG2 (COG1648)
